# Chromatin organisation > post-translational histone modification > histone deacetylation > HD1 histone deacetylase family > class-I histone deacetylase activities > HDA9-PWR deacetylation complex > deacetylase component HDA9

Organism: Chenopodium quinoa
Source: MapMan bin assignment (PLAZA 5.0)

Genes assigned to this bin (2):
- AUR62024759
- AUR62037691

Identifier: 12.3.2.1.1.1.1
Parent bin: Chromatin organisation > post-translational histone modification > histone deacetylation > HD1 histone deacetylase family > class-I histone deacetylase activities > HDA9-PWR deacetylation complex
